A KEGG organism pathway
Organism: Klebsiella oxytoca KONIH1 (Prokaryotes > Bacteria > Enterobacteria > Klebsiella)
Derived from the reference map by orthology, which does not show that the pathway is active here.

## Reaction sequence 1
1) Chorismate <=> Isochorismate (R01717, EC 5.4.4.2). Catalysed by isochorismate synthase: KONIH1_07895; menaquinone-specific isochorismate synthase: KONIH1_20495.
2) Isochorismate => 2-Succinyl-5-enolpyruvyl-6-hydroxy-3-cyclohexene-1-carboxylate. Isochorismate + 2-Oxoglutarate <=> 2-Succinyl-5-enolpyruvyl-6-hydroxy-3-cyclohexene-1-carboxylate + CO2 (R08165, EC 2.2.1.9). Catalysed by 2-succinyl-5-enolpyruvyl-6-hydroxy-3-cyclohexene-1-carboxylate synthase: KONIH1_20490.
3) 2-Succinyl-5-enolpyruvyl-6-hydroxy-3-cyclohexene-1-carboxylate => (1R,6R)-6-Hydroxy-2-succinylcyclohexa-2,4-diene-1-carboxylate. 2-Succinyl-5-enolpyruvyl-6-hydroxy-3-cyclohexene-1-carboxylate <=> (1R,6R)-6-Hydroxy-2-succinylcyclohexa-2,4-diene-1-carboxylate + Pyruvate (R08166, EC 4.2.99.20). Catalysed by 2-succinyl-6-hydroxy-2,4-cyclohexadiene-1-carboxylate synthase: KONIH1_20485.
4) (1R,6R)-6-Hydroxy-2-succinylcyclohexa-2,4-diene-1-carboxylate => 2-Succinylbenzoate. 2-Succinylbenzoate + H2O <=> (1R,6R)-6-Hydroxy-2-succinylcyclohexa-2,4-diene-1-carboxylate (R04031, EC 4.2.1.113). Catalysed by o-succinylbenzoate synthase: KONIH1_20475.
5) 2-Succinylbenzoate => 2-Succinylbenzoyl-CoA. ATP + 2-Succinylbenzoate + CoA <=> AMP + Diphosphate + 2-Succinylbenzoyl-CoA (R04030, EC 6.2.1.26). Catalysed by o-succinylbenzoate---CoA ligase: KONIH1_20470.
6) 2-Succinylbenzoyl-CoA <=> 1,4-Dihydroxy-2-naphthoyl-CoA. 2-Succinylbenzoyl-CoA <=> 1,4-Dihydroxy-2-naphthoyl-CoA + H2O (R07263, EC 4.1.3.36). Catalysed by naphthoate synthase: KONIH1_20480.
7) 1,4-Dihydroxy-2-naphthoyl-CoA => 1,4-Dihydroxy-2-naphthoate. 1,4-Dihydroxy-2-naphthoyl-CoA + H2O <=> 1,4-Dihydroxy-2-naphthoate + CoA (R07262, EC 3.1.2.28). Catalysed by 1,4-dihydroxy-2-naphthoyl-CoA hydrolase: KONIH1_16875.
8) 1,4-Dihydroxy-2-naphthoate + all-trans-Polyprenyl diphosphate => Demethylmenaquinol. all-trans-Polyprenyl diphosphate + 1,4-Dihydroxy-2-naphthoate <=> Demethylmenaquinol + Diphosphate + CO2 (R10757, EC 2.5.1.74). Catalysed by 1,4-dihydroxy-2-naphthoate polyprenyltransferase: KONIH1_00670.
9) Demethylmenaquinol => Menaquinol. Demethylmenaquinol + S-Adenosyl-L-methionine <=> Menaquinol + S-Adenosyl-L-homocysteine (R09736, EC 2.1.1.163). Catalysed by demethylmenaquinone methyltransferase / 2-methoxy-6-polyprenyl-1,4-benzoquinol methylase: ubiE (KONIH1_01245).

## Reaction sequence 2
1) Chorismate <=> 4-Hydroxybenzoate. 4-Hydroxybenzoate + Pyruvate <=> Chorismate (R01302, EC 4.1.3.40). Catalysed by chorismate lyase: ubiC (KONIH1_01785).
2) 4-Hydroxybenzoate + all-trans-Polyprenyl diphosphate => 4-Hydroxy-3-polyprenylbenzoate. all-trans-Polyprenyl diphosphate + 4-Hydroxybenzoate <=> 4-Hydroxy-3-polyprenylbenzoate + Diphosphate (R05000, EC 2.5.1.39). Catalysed by 4-hydroxybenzoate polyprenyltransferase: ubiA (KONIH1_01790).
3) 4-Hydroxy-3-polyprenylbenzoate => 2-Polyprenylphenol. 2-Polyprenylphenol + CO2 <=> 4-Hydroxy-3-polyprenylbenzoate (R04985, EC 4.1.1.98). Catalysed by 4-hydroxy-3-polyprenylbenzoate decarboxylase: KONIH1_01285; flavin prenyltransferase: KONIH1_24690, KONIH1_20755, KONIH1_23400.
4) 2-Polyprenylphenol => 2-Polyprenyl-6-hydroxyphenol. 2-Polyprenylphenol + NADPH + H+ + Oxygen <=> 2-Polyprenyl-6-hydroxyphenol + NADP+ + H2O (R08768, EC 1.14.13.240). Catalysed by 2-polyprenylphenol 6-hydroxylase: KONIH1_24830.
5) 2-Polyprenyl-6-hydroxyphenol => 2-Polyprenyl-6-methoxyphenol. 2-Polyprenyl-6-hydroxyphenol + S-Adenosyl-L-methionine <=> 2-Polyprenyl-6-methoxyphenol + S-Adenosyl-L-homocysteine (R08769, EC 2.1.1.222). Catalysed by 2-polyprenyl-6-hydroxyphenyl methylase / 3-demethylubiquinone-9 3-methyltransferase: KONIH1_20340.
6) 2-Polyprenyl-6-methoxyphenol => 2-Methoxy-6-all-trans-polyprenyl-1,4-benzoquinol. 2-Polyprenyl-6-methoxyphenol + Oxygen <=> 2-Methoxy-6-all-trans-polyprenyl-1,4-benzoquinol + H2O (R12658, EC 1.14.13.-). Catalysed by 2-octaprenyl-6-methoxyphenol hydroxylase: KONIH1_24835.
7) 2-Methoxy-6-all-trans-polyprenyl-1,4-benzoquinol => 5-Methoxy-2-methyl-3-(all-trans-polyprenyl)benzene-1,4-diol. S-Adenosyl-L-methionine + 2-Methoxy-6-all-trans-polyprenyl-1,4-benzoquinol <=> S-Adenosyl-L-homocysteine + 5-Methoxy-2-methyl-3-(all-trans-polyprenyl)benzene-1,4-diol (R09737, EC 2.1.1.201). Catalysed by demethylmenaquinone methyltransferase / 2-methoxy-6-polyprenyl-1,4-benzoquinol methylase: ubiE.
8) 5-Methoxy-2-methyl-3-(all-trans-polyprenyl)benzene-1,4-diol => 3-Demethylubiquinol. 5-Methoxy-2-methyl-3-(all-trans-polyprenyl)benzene-1,4-diol + Reduced acceptor + Oxygen <=> 3-Demethylubiquinol + Acceptor + H2O (R12067, EC 1.14.99.60). Catalysed by 3-demethoxyubiquinol 3-hydroxylase: ubiF (KONIH1_08275).
9) 3-Demethylubiquinol => Ubiquinol. S-Adenosyl-L-methionine + 3-Demethylubiquinol <=> S-Adenosyl-L-homocysteine + Ubiquinol (R12657, EC 2.1.1.64). Catalysed by 2-polyprenyl-6-hydroxyphenyl methylase / 3-demethylubiquinone-9 3-methyltransferase: KONIH1_20340.

## Further reactions
Phylloquinone => Phylloquinol. Phylloquinone + NADH + H+ <=> Phylloquinol + NAD+ (R03816, EC 1.6.5.2). Catalysed by NAD(P)H dehydrogenase (quinone): KONIH1_03540, KONIH1_02235; NAD(P)H dehydrogenase (quinone): KONIH1_10965; NAD(P)H dehydrogenase (quinone): KONIH1_02660.
Links 2-Polyprenyl-3-methyl-6-methoxy-1,4-benzoquinone and 2-Polyprenyl-3-methyl-5-hydroxy-6-methoxy-1,4-benzoquinone. 2-Polyprenyl-3-methyl-6-methoxy-1,4-benzoquinone + Reduced acceptor + Oxygen <=> 2-Polyprenyl-3-methyl-5-hydroxy-6-methoxy-1,4-benzoquinone + Acceptor + H2O (R08775, EC 1.14.13.-). Catalysed by 3-demethoxyubiquinol 3-hydroxylase: ubiF.
Menaquinone => Menaquinol. Menaquinone + H+ + NADH <=> Menaquinol + NAD+ (R02964, EC 1.6.5.2). Catalysed by NAD(P)H dehydrogenase (quinone): KONIH1_03540, KONIH1_02235; NAD(P)H dehydrogenase (quinone): KONIH1_10965; NAD(P)H dehydrogenase (quinone): KONIH1_02660.
2-Polyprenyl-6-methoxyphenol + Oxygen <=> 2-Polyprenyl-6-methoxy-1,4-benzoquinone + H2O (R08773, EC 1.14.13.-). Catalysed by 2-octaprenyl-6-methoxyphenol hydroxylase: KONIH1_24835.
2-Polyprenyl-6-methoxy-1,4-benzoquinone + S-Adenosyl-L-methionine <=> 2-Polyprenyl-3-methyl-6-methoxy-1,4-benzoquinone + S-Adenosyl-L-homocysteine (R08774). Catalysed by demethylmenaquinone methyltransferase / 2-methoxy-6-polyprenyl-1,4-benzoquinol methylase: ubiE.

Name of this pathway: Ubiquinone and other terpenoid-quinone biosynthesis - Klebsiella oxytoca KONIH1
KEGG pathway kok00130
Class: Metabolism > Metabolism of cofactors and vitamins

Ubiquinone (UQ), also called coenzyme Q, and plastoquinone (PQ) are electron carriers in oxidative phosphorylation and photosynthesis, respectively. The quinoid nucleus of ubiquinone is derived from the shikimate pathway; 4-hydroxybenzoate is directly formed from chorismate in bacteria, while it can be formed from either chorismate or tyrosine in yeast. The following biosynthesis of terpenoid moiety involves reactions of prenylation, decarboxylation, and three hydroxylations alternating with three methylations. The order of these reactions are somewhat different between bacteria and yeast. Phylloquinone (vitamin K1), menaquinone (vitamin K2), and tocopherol (vitamin E) are fat-soluble vitamins. Phylloquinone is a compound present in all photosynthetic plants serving as a cofactor for photosystem I-mediated electron transport. Menaquinone is an obligatory component of the electron-transfer pathway in bacteria.

## Modules complete in this genome
Menaquinone biosynthesis, chorismate (+ polyprenyl-PP) => menaquinol (M00116)
Ubiquinone biosynthesis, prokaryotes, chorismate (+ polyprenyl-PP) => ubiquinol (M00117)
Ubiquinone biosynthesis, O2-independent, prokaryotes, chorismate (+ polyprenyl-PP) => ubiquinol (M00989)
